# Cellular respiration > oxidative phosphorylation > cytochrome c oxidase complex

Organism: Miscanthus sinensis
Source: MapMan bin assignment (PLAZA 5.0)

Cellular respiration > oxidative phosphorylation > cytochrome c oxidase complex > core components (19):
Misin01G328200, Misin15G135500, MisinT570500, Misin17G034400, Misin02G321200, Misin07G406400, Misin01G072700, Misin14G126400, Misin19G030900, Misin18G033700, Misin05G193400, Misin04G360600, MisinT295300, Misin06G190800, Misin16G256800, Misin08G196700, Misin16G073400, Misin17G260900, Misin02G052400

Cellular respiration > oxidative phosphorylation > cytochrome c oxidase complex > accessory assembly components (24):
Misin08G045300, Misin01G023500, Misin02G389900, Misin01G447500, Misin01G500400, Misin01G304000, Misin08G308100, Misin13G193000, MisinT495100, Misin02G443200, Misin03G176300, Misin04G171900, Misin01G511400, Misin02G382300, Misin04G187500, Misin17G237000, Misin02G500000, Misin02G293500, Misin07G219700, Misin01G102700, Misin17G236800, Misin02G488600, Misin03G153700, Misin02G090200

Identifier: 2.4.5
Parent bin: Cellular respiration > oxidative phosphorylation
Child terms with annotated genes: Cellular respiration > oxidative phosphorylation > cytochrome c oxidase complex > core components (19); Cellular respiration > oxidative phosphorylation > cytochrome c oxidase complex > accessory assembly components (24)
